Pathway: Fatty acid biosynthesis - Spermophilus citellus (European ground squirrel)
KEGG pathway scil00061
Organism: Spermophilus citellus (European ground squirrel)
Genes are placed on KEGG's reference pathway by orthology. The organism may not use every step.
Only part of this genome's gene assignments is listed here.
Class: Metabolism > Lipid metabolism

[Fatty acid biosynthesis, elongation (module M00083, complete in this genome)]
Step 1: Acetyl-[acyl-carrier protein] + Malonyl-[acyl-carrier protein] => Acetoacetyl-[acp]. Acetyl-[acyl-carrier protein] + Malonyl-[acyl-carrier protein] <=> Acetoacetyl-[acp] + CO2 + Acyl-carrier protein (R04355, EC 2.3.1.179, 2.3.1.85). Catalysed by fatty acid synthase, animal type: FASN (308635870); 3-oxoacyl-[acyl-carrier-protein] synthase II: OXSM (308645161).
Step 2: Acetoacetyl-[acp] <=> (3R)-3-Hydroxybutanoyl-[acyl-carrier protein]. (3R)-3-Hydroxybutanoyl-[acyl-carrier protein] + NADP+ <=> Acetoacetyl-[acp] + NADPH + H+ (R04533, EC 2.3.1.85). Catalysed by fatty acid synthase, animal type: FASN.
Step 3: (3R)-3-Hydroxybutanoyl-[acyl-carrier protein] <=> But-2-enoyl-[acyl-carrier protein]. (3R)-3-Hydroxybutanoyl-[acyl-carrier protein] <=> But-2-enoyl-[acyl-carrier protein] + H2O (R04428, EC 2.3.1.85). Catalysed by fatty acid synthase, animal type: FASN.
Step 4: But-2-enoyl-[acyl-carrier protein] <=> Butyryl-[acp]. Butyryl-[acp] + NADP+ <=> But-2-enoyl-[acyl-carrier protein] + NADPH + H+ (R04430, EC 2.3.1.85, 1.3.1.-). Catalysed by fatty acid synthase, animal type: FASN; mitochondrial enoyl-[acyl-carrier protein] reductase / trans-2-enoyl-CoA reductase: MECR (308655756).
Step 5: Butyryl-[acp] + Malonyl-[acyl-carrier protein] => 3-Oxohexanoyl-[acp]. Butyryl-[acp] + Malonyl-[acyl-carrier protein] <=> 3-Oxohexanoyl-[acp] + CO2 + Acyl-carrier protein (R04952, EC 2.3.1.179, 2.3.1.85). Catalysed by fatty acid synthase, animal type: FASN; 3-oxoacyl-[acyl-carrier-protein] synthase II: OXSM.
Step 6: 3-Oxohexanoyl-[acp] <=> (3R)-3-Hydroxyhexanoyl-[acyl-carrier protein]. (3R)-3-Hydroxyhexanoyl-[acyl-carrier protein] + NADP+ <=> 3-Oxohexanoyl-[acp] + NADPH + H+ (R04953, EC 2.3.1.85). Catalysed by fatty acid synthase, animal type: FASN.
Step 7: (3R)-3-Hydroxyhexanoyl-[acyl-carrier protein] <=> trans-Hex-2-enoyl-[acp]. (3R)-3-Hydroxyhexanoyl-[acyl-carrier protein] <=> trans-Hex-2-enoyl-[acp] + H2O (R04954, EC 2.3.1.85). Catalysed by fatty acid synthase, animal type: FASN.
Step 8: trans-Hex-2-enoyl-[acp] <=> Hexanoyl-[acp]. Hexanoyl-[acp] + NADP+ <=> trans-Hex-2-enoyl-[acp] + NADPH + H+ (R04956, EC 2.3.1.85, 1.3.1.-). Catalysed by fatty acid synthase, animal type: FASN; mitochondrial enoyl-[acyl-carrier protein] reductase / trans-2-enoyl-CoA reductase: MECR.
Step 9: Hexanoyl-[acp] + Malonyl-[acyl-carrier protein] => 3-Oxooctanoyl-[acp]. Hexanoyl-[acp] + Malonyl-[acyl-carrier protein] <=> 3-Oxooctanoyl-[acp] + CO2 + Acyl-carrier protein (R04957, EC 2.3.1.179, 2.3.1.85). Catalysed by fatty acid synthase, animal type: FASN; 3-oxoacyl-[acyl-carrier-protein] synthase II: OXSM.
Step 10: 3-Oxooctanoyl-[acp] <=> (3R)-3-Hydroxyoctanoyl-[acyl-carrier protein]. (3R)-3-Hydroxyoctanoyl-[acyl-carrier protein] + NADP+ <=> 3-Oxooctanoyl-[acp] + NADPH + H+ (R04536, EC 2.3.1.85). Catalysed by fatty acid synthase, animal type: FASN.
Step 11: (3R)-3-Hydroxyoctanoyl-[acyl-carrier protein] <=> trans-Oct-2-enoyl-[acp]. (3R)-3-Hydroxyoctanoyl-[acyl-carrier protein] <=> trans-Oct-2-enoyl-[acp] + H2O (R04537, EC 2.3.1.85). Catalysed by fatty acid synthase, animal type: FASN.
Step 12: trans-Oct-2-enoyl-[acp] <=> Octanoyl-[acp]. Octanoyl-[acp] + NADP+ <=> trans-Oct-2-enoyl-[acp] + NADPH + H+ (R04959, EC 2.3.1.85, 1.3.1.-). Catalysed by fatty acid synthase, animal type: FASN; mitochondrial enoyl-[acyl-carrier protein] reductase / trans-2-enoyl-CoA reductase: MECR.
Step 13: Octanoyl-[acp] + Malonyl-[acyl-carrier protein] => 3-Oxodecanoyl-[acp]. Octanoyl-[acp] + Malonyl-[acyl-carrier protein] <=> 3-Oxodecanoyl-[acp] + CO2 + Acyl-carrier protein (R04960, EC 2.3.1.179, 2.3.1.85). Catalysed by fatty acid synthase, animal type: FASN; 3-oxoacyl-[acyl-carrier-protein] synthase II: OXSM.
Step 14: 3-Oxodecanoyl-[acp] <=> (3R)-3-Hydroxydecanoyl-[acyl-carrier protein]. (3R)-3-Hydroxydecanoyl-[acyl-carrier protein] + NADP+ <=> 3-Oxodecanoyl-[acp] + NADPH (R04534, EC 2.3.1.85). Catalysed by fatty acid synthase, animal type: FASN.
Step 15: (3R)-3-Hydroxydecanoyl-[acyl-carrier protein] <=> trans-Dec-2-enoyl-[acp]. (3R)-3-Hydroxydecanoyl-[acyl-carrier protein] <=> trans-Dec-2-enoyl-[acp] + H2O (R04535, EC 2.3.1.85). Catalysed by fatty acid synthase, animal type: FASN.
Step 16: trans-Dec-2-enoyl-[acp] <=> Decanoyl-[acp]. Decanoyl-[acp] + NADP+ <=> trans-Dec-2-enoyl-[acp] + NADPH + H+ (R04962, EC 2.3.1.85, 1.3.1.-). Catalysed by fatty acid synthase, animal type: FASN; mitochondrial enoyl-[acyl-carrier protein] reductase / trans-2-enoyl-CoA reductase: MECR.
Step 17: Decanoyl-[acp] + Malonyl-[acyl-carrier protein] => 3-Oxododecanoyl-[acp]. Decanoyl-[acp] + Malonyl-[acyl-carrier protein] <=> 3-Oxododecanoyl-[acp] + CO2 + Acyl-carrier protein (R04963, EC 2.3.1.179, 2.3.1.85). Catalysed by fatty acid synthase, animal type: FASN; 3-oxoacyl-[acyl-carrier-protein] synthase II: OXSM.
Step 18: 3-Oxododecanoyl-[acp] <=> (3R)-3-Hydroxydodecanoyl-[acyl-carrier protein]. (3R)-3-Hydroxydodecanoyl-[acyl-carrier protein] + NADP+ <=> 3-Oxododecanoyl-[acp] + NADPH + H+ (R04964, EC 2.3.1.85). Catalysed by fatty acid synthase, animal type: FASN.
Step 19: (3R)-3-Hydroxydodecanoyl-[acyl-carrier protein] <=> trans-Dodec-2-enoyl-[acp]. (3R)-3-Hydroxydodecanoyl-[acyl-carrier protein] <=> trans-Dodec-2-enoyl-[acp] + H2O (R04965, EC 2.3.1.85). Catalysed by fatty acid synthase, animal type: FASN.
Step 20: trans-Dodec-2-enoyl-[acp] <=> Dodecanoyl-[acyl-carrier protein]. Dodecanoyl-[acyl-carrier protein] + NADP+ <=> trans-Dodec-2-enoyl-[acp] + NADPH + H+ (R04725, EC 2.3.1.85, 1.3.1.-). Catalysed by fatty acid synthase, animal type: FASN; mitochondrial enoyl-[acyl-carrier protein] reductase / trans-2-enoyl-CoA reductase: MECR.
Step 21: Dodecanoyl-[acyl-carrier protein] + Malonyl-[acyl-carrier protein] => 3-Oxotetradecanoyl-[acp]. Dodecanoyl-[acyl-carrier protein] + Malonyl-[acyl-carrier protein] <=> 3-Oxotetradecanoyl-[acp] + CO2 + Acyl-carrier protein (R04726, EC 2.3.1.179, 2.3.1.85). Catalysed by fatty acid synthase, animal type: FASN; 3-oxoacyl-[acyl-carrier-protein] synthase II: OXSM.
Step 22: 3-Oxotetradecanoyl-[acp] <=> (3R)-3-Hydroxytetradecanoyl-[acyl-carrier protein]. (3R)-3-Hydroxytetradecanoyl-[acyl-carrier protein] + NADP+ <=> 3-Oxotetradecanoyl-[acp] + NADPH + H+ (R04566, EC 2.3.1.85). Catalysed by fatty acid synthase, animal type: FASN.
Step 23: (3R)-3-Hydroxytetradecanoyl-[acyl-carrier protein] <=> trans-Tetradec-2-enoyl-[acp]. (3R)-3-Hydroxytetradecanoyl-[acyl-carrier protein] <=> trans-Tetradec-2-enoyl-[acp] + H2O (R04568, EC 2.3.1.85). Catalysed by fatty acid synthase, animal type: FASN.
Step 24: trans-Tetradec-2-enoyl-[acp] <=> Tetradecanoyl-[acp]. Tetradecanoyl-[acp] + NADP+ <=> trans-Tetradec-2-enoyl-[acp] + NADPH + H+ (R04967, EC 2.3.1.85, 1.3.1.-). Catalysed by fatty acid synthase, animal type: FASN; mitochondrial enoyl-[acyl-carrier protein] reductase / trans-2-enoyl-CoA reductase: MECR.
Step 25: Tetradecanoyl-[acp] + Malonyl-[acyl-carrier protein] => 3-Oxohexadecanoyl-[acp]. Tetradecanoyl-[acp] + Malonyl-[acyl-carrier protein] <=> 3-Oxohexadecanoyl-[acp] + CO2 + Acyl-carrier protein (R04968, EC 2.3.1.179, 2.3.1.85). Catalysed by fatty acid synthase, animal type: FASN; 3-oxoacyl-[acyl-carrier-protein] synthase II: OXSM.
Step 26: 3-Oxohexadecanoyl-[acp] <=> (3R)-3-Hydroxypalmitoyl-[acyl-carrier protein]. (3R)-3-Hydroxypalmitoyl-[acyl-carrier protein] + NADP+ <=> 3-Oxohexadecanoyl-[acp] + NADPH + H+ (R04543, EC 2.3.1.85). Catalysed by fatty acid synthase, animal type: FASN.
Step 27: (3R)-3-Hydroxypalmitoyl-[acyl-carrier protein] <=> trans-Hexadec-2-enoyl-[acp]. (3R)-3-Hydroxypalmitoyl-[acyl-carrier protein] <=> trans-Hexadec-2-enoyl-[acp] + H2O (R04544, EC 2.3.1.85). Catalysed by fatty acid synthase, animal type: FASN.
Step 28: trans-Hexadec-2-enoyl-[acp] <=> Hexadecanoyl-[acp]. Hexadecanoyl-[acp] + NADP+ <=> trans-Hexadec-2-enoyl-[acp] + NADPH + H+ (R04970, EC 2.3.1.85, 1.3.1.-). Catalysed by fatty acid synthase, animal type: FASN; mitochondrial enoyl-[acyl-carrier protein] reductase / trans-2-enoyl-CoA reductase: MECR.

[Fatty acid biosynthesis, initiation (module M00082, partly present)]
Step 1: Acetyl-CoA <=> Malonyl-CoA. ATP + Acetyl-CoA + HCO3- <=> ADP + Orthophosphate + Malonyl-CoA (R00742, EC 6.4.1.2). Catalysed by acetyl-CoA carboxylase / biotin carboxylase 2: ACACB (308644632).
Step 2: Malonyl-CoA => Malonyl-[acyl-carrier protein]. Malonyl-CoA + Acyl-carrier protein <=> CoA + Malonyl-[acyl-carrier protein] (R01626, EC 2.3.1.85). Catalysed by fatty acid synthase, animal type: FASN.
Step 3: From the substrate of step 1: Acetyl-CoA => Acetyl-[acyl-carrier protein]. Acetyl-CoA + Acyl-carrier protein <=> CoA + Acetyl-[acyl-carrier protein] (R01624, EC 2.3.1.85). Catalysed by fatty acid synthase, animal type: FASN.
Step 4: Acetyl-[acyl-carrier protein] + Malonyl-[acyl-carrier protein] => Acetoacetyl-[acp]. Reaction R04355 (FASN, OXSM), as in step 1 of module M00083.

[Further reactions]
  Hexadecanoic acid => Palmitoyl-CoA. ATP + Hexadecanoic acid + CoA <=> AMP + Palmitoyl-CoA + Diphosphate (R01280, EC 6.2.1.3). Catalysed by long-chain-fatty-acid---CoA ligase: ACSL3 (308630837), ACSL5 (308634270), ACSL1 (308635127), ACSL6 (308636200), ACSL4 (308639214).
  Acyl-[acyl-carrier protein] + Malonyl-[acyl-carrier protein] => 3-Oxoacyl-[acyl-carrier protein]. Acyl-[acyl-carrier protein] + Malonyl-[acyl-carrier protein] <=> 3-Oxoacyl-[acyl-carrier protein] + CO2 + Acyl-carrier protein (R02768, EC 2.3.1.179). Catalysed by 3-oxoacyl-[acyl-carrier-protein] synthase II: OXSM.
  trans-2,3-Dehydroacyl-[acyl-carrier protein] <=> Acyl-[acyl-carrier protein]. Acyl-[acyl-carrier protein] + NADP+ <=> trans-2,3-Dehydroacyl-[acyl-carrier protein] + NADPH + H+ (R01404, EC 1.3.1.-). Catalysed by fatty acid synthase, animal type: FASN; mitochondrial enoyl-[acyl-carrier protein] reductase / trans-2-enoyl-CoA reductase: MECR.
  Hexadecanoyl-[acp] + Malonyl-[acyl-carrier protein] => 3-Oxostearoyl-[acp]. Hexadecanoyl-[acp] + Malonyl-[acyl-carrier protein] <=> 3-Oxostearoyl-[acp] + Acyl-carrier protein + CO2 (R07762, EC 2.3.1.179). Catalysed by 3-oxoacyl-[acyl-carrier-protein] synthase II: OXSM.
  Tetradecanoyl-[acp] => Tetradecanoic acid. Tetradecanoyl-[acp] + H2O <=> Acyl-carrier protein + Tetradecanoic acid (R08159, EC 3.1.2.14). Catalysed by fatty acid synthase, animal type: FASN.
  Hexadecanoyl-[acp] => Hexadecanoic acid. Hexadecanoyl-[acp] + H2O <=> Acyl-carrier protein + Hexadecanoic acid (R01706, EC 2.3.1.85). Catalysed by fatty acid synthase, animal type: FASN.
  Malonyl-CoA + Acetyl-CoA => Long-chain fatty acid. Acetyl-CoA + n Malonyl-CoA + 2n NADPH + 2n H+ <=> Long-chain fatty acid + n CO2 + 2n NADP+ + (n+1) CoA + n H2O (R05188, EC 2.3.1.85). Catalysed by fatty acid synthase, animal type: FASN.
  Long-chain fatty acid => Long-chain acyl-CoA. ATP + Long-chain fatty acid + CoA <=> AMP + Diphosphate + Long-chain acyl-CoA (R00390, EC 6.2.1.3). Catalysed by long-chain-fatty-acid---CoA ligase: ACSL3, ACSL5, ACSL1, ACSL6, ACSL4.

[Modules complete in this genome]
  beta-Oxidation, acyl-CoA synthesis (M00086)
  Fatty acid biosynthesis, elongation (M00083)
